superpathway of pyrimidine nucleobases salvage

Organism: Cajanus Cajan
Source: PigeonpeaCyc enzyme list, placed on PMN pathways by enzyme name (computationally predicted pathway/genome database)

Identifier: PWY-7208
Pathway class: Pyrimidine Nucleotide Salvage
Sub-pathways: pyrimidine nucleobases salvage I; UTP and CTP de novo biosynthesis
Evidence in the reference record: computational

Summary (from the reference record of this pathway):
General Background The essential ribonucleoside triphosphates (UTP and CTP) can be synthesized either de novo (see superpathway of pyrimidine ribonucleotides de novo biosynthesis) or by utilizing free pyrimidine bases (uracil and cytosine) or their nucleosides (uridine and cytidine) by importing them from the environment. Both free bases and nucleosides can be imported into the cell by specialized transporters [PMID 8982282, 22616996, 22857534]. On the other hand, nucleotides (which are phosphorylated) can not be imported due to their negative charge, and thus can not be salvaged from the environment. Salvage is very important for many types of organisms and cells. Studies with the plant Arabidopsis thaliana showed that uracil salvage is necessary for early development [PMID 19563437] and that uridine salvage plays a crucial role in photoassimilate allocation and partioning [PMID 21828290]. The inability to salvage uracil caused a light-dependent dramatic pale-green to albino phenotype, dwarfism and the inability to produce viable progeny in loss-of-function mutants [PMID 19563437]. In mammals it is generally accepted that only the liver and kidney maintain de novo pyrimidine and purine synthesis, and supply other tissues and organs, including the brain, with pyrimidine nucleosides (mainly uridine) and purine nucleosides and bases for nucleotide synthesis [PMID 11782482, 15772079, 16769123]. Any of the pyrimidine bases and pyrimidine nucleosides can in theory serve as a total source of pyrimidine for ribonucleoside triphosphates biosynthesis (and subsequently for deoxyribonucleoside triphosphates synthesis). It is well documented that yeast prefer to salvage nucleobases, while animals prefer the salvage of nucleosides. About This Pathway The key enzyme in the salvage of the pyrimidine nucleobase uracil is (uracil phosphoribosyltransferase (EC 2.4.2.9) (UPRT), which transfers a phosphoribosyl group from 5-phospho-α-D-ribose 1-diphosphate (PRPP) to uracil, generating UMP in a single step. The enzyme is found in archaea, bacteria, lower eukaryotes and plants [PMID 16660311, 216696, 2189783, 8856065, 11773618, 14658380]. This pathway was shown to be the major route for uracil salvage in potato tubers [PMID 12244448]. Mammals lack the enzyme, and thereby are unable to perform the one-step salvage of uracil [PMID 15685165] and are limited to recycling pyrimidine nucleosides via uridine kinases (see pyrimidine ribonucleosides salvage I). Some archaea, bacteria and lower eukaryotes that possess the enzyme cytosine deaminase (EC 3.5.4.1) are also able to salvage exogenously supplied cytosine by converting it to uracil (see pyrimidine nucleobases salvage II). Once the nucleobases are converted to UMP, it can be phosphorylated to form the RNA building blocks UTP and CTP by the enzymes that participate in the de novo biosynthetic pathway, as described in the pathway UTP and CTP de novo biosynthesis.

Reactions in order:
[pyrimidine nucleobases salvage I]
1. 5-phospho-α-D-ribose 1-diphosphate + uracil => diphosphate + UMP (EC 2.4.2.9; URACIL-PRIBOSYLTRANS-RXN)
   enzyme: uracil phosphoribosyltransferase, encoded by CAJAN_41080.1, CAJAN_34715.1, CAJAN_34722.1, CAJAN_05976.1, CAJAN_38896.1, CAJAN_22706.1
[UTP and CTP de novo biosynthesis]
2. ATP + UMP => ADP + UDP (EC 2.7.4.22, 2.7.4.14; RXN-12002)
   enzyme: UMP kinase, encoded by CAJAN_36831.1, CAJAN_32812.1, CAJAN_06252.1, CAJAN_23505.1, CAJAN_48273.1, CAJAN_02432.1, CAJAN_21763.1
3. ATP + UDP => ADP + UTP (EC 2.7.4.6; UDPKIN-RXN)
   no enzyme is linked to this step in the database
4. ATP + UTP + L-glutamine + H2O => 2 H+ + ADP + phosphate + CTP + L-glutamate (EC 6.3.4.2; CTPSYN-RXN)
   enzyme: CTP synthetase, encoded by CAJAN_47997.1, CAJAN_06705.1, CAJAN_37890.1, CAJAN_46050.1

Genes (17): CAJAN_41080.1, CAJAN_34715.1, CAJAN_34722.1, CAJAN_05976.1, CAJAN_38896.1, CAJAN_22706.1, CAJAN_36831.1, CAJAN_32812.1, CAJAN_06252.1, CAJAN_23505.1, CAJAN_48273.1, CAJAN_02432.1, CAJAN_21763.1, CAJAN_47997.1, CAJAN_06705.1, CAJAN_37890.1, CAJAN_46050.1
